A KEGG organism pathway
Organism: Kocuria rhizophila (Prokaryotes > Bacteria > Actinomycetota > Kocuria)
The steps and any description are KEGG's general ones. This genome's genes are matched to them by orthology.

## Reactions
  Dolichyl phosphate D-mannose + [Protein]-L-serine => (Man)1 (Ser/Thr)1. Dolichyl phosphate D-mannose + [Protein]-L-serine <=> Dolichyl phosphate + G13027 (R07620, EC 2.4.1.109). Catalysed by dolichyl-phosphate-mannose-protein mannosyltransferase: pmt (KRH_17440).

Name of this pathway: Mannose type O-glycan biosynthesis - Kocuria rhizophila
KEGG pathway krh00515
Class: Metabolism > Glycan biosynthesis and metabolism
